Csnk1g1
Organism: Rattus norvegicus (translated from human by orthology)
Modification: phosphorylation
Protein name: Casein kinase I isoform gamma-1

Substrates and sites (the sources may list a subunit or partner of the modifying enzyme):
Cdk5: Ser159 [KEA; PMID 10500146]
Ctnnb1: Ser45 [KEA; PMID 11818547, 11955436, 12000790, 12114015]
Foxo1: Ser316 [SIGNOR; PMID 11980723]; Ser316 [HPRD, KEA, NCI-PID, PhosphoSite, SIGNOR, phosphoELM; PMID 11980723, 11311120]; Ser319 [SIGNOR; PMID 11980723]; Ser319 [NCI-PID, SIGNOR; PMID 11980723]; Ser323 [SIGNOR; PMID 11980723]
Nfatc3: Thr205 [KEA; PMID 9630228]; Ser208 [KEA; PMID 9630228]; Thr211 [KEA; PMID 9630228]; Ser212 [KEA; PMID 9630228]; Ser216 [KEA; PMID 9630228]
Psen2: Ser7 [KEA; PMID 8972483]; Ser9 [KEA; PMID 8972483]; Ser19 [KEA; PMID 8972483]
Rela: Ser535 [PhosphoSite]
Slc18a2: Ser512 [KEA; PMID 9045708]; Ser514 [KEA; PMID 9045708]
Tp53: Thr18 [KEA, NCI-PID; PMID 10606744, 10673501, 10747897, 10951572, 11551930, 11709713, 11883897, 10734067]
Ywhaq: Ser232 [KEA; PMID 16045749, 17081983, 9360956, 98030561]